L-alanine degradation via dehydrogenase pathway in Micromonospora chokoriensis

Class: Amino-acid degradation. Proteins placed by automatic annotation (unreviewed entries).

Sub-pathway: NH(3) and pyruvate from L-alanine
Step 1 of 1: alanine dehydrogenase (EC 1.4.1.1). Genes: GA0070612_5177 (A0A1C4YSH1)
  L-alanine + NAD(+) + H2O = pyruvate + NH4(+) + NADH + H(+) [RHEA:18405]
